Organism: Mesorhizobium helmanticense. Proteins placed by automatic annotation (unreviewed entries).

Sub-pathway: D-glyceraldehyde 3-phosphate and glycerone phosphate from D-glucose
Step 2 of 4: glucose-6-phosphate isomerase (EC 5.3.1.9). Genes: pgi (C9427_11820, A0A2T4IX31)
  alpha-D-glucose 6-phosphate = beta-D-fructose 6-phosphate [RHEA:11816]
Step 3 of 4: diphosphate--fructose-6-phosphate 1-phosphotransferase (EC 2.7.1.90). Genes: pfp (C9427_10405, A0A2T4IXW0)
  beta-D-fructose 6-phosphate + diphosphate = beta-D-fructose 1,6-bisphosphate + phosphate + H(+) [RHEA:13613]
Step 4 of 4: fructose-bisphosphate aldolase (EC 4.1.2.13). Genes: C9427_18595 (A0A2T4ITK7), C9427_09080 (A0A2T4IYQ9)
  beta-D-fructose 1,6-bisphosphate = D-glyceraldehyde 3-phosphate + dihydroxyacetone phosphate [RHEA:14729]

Sub-pathway: D-glyceraldehyde 3-phosphate from glycerone phosphate
Step 1 of 1: triose-phosphate isomerase (EC 5.3.1.1). Genes: C9427_09090 (A0A2T4IYR0), tpiA (C9427_02885, A0A2T4J267)
  D-glyceraldehyde 3-phosphate = dihydroxyacetone phosphate [RHEA:18585]

Sub-pathway: pyruvate from D-glyceraldehyde 3-phosphate
Step 2 of 5: phosphoglycerate kinase (EC 2.7.2.3). Genes: pgk (C9427_18600, A0A2T4ITJ8)
  (2R)-3-phosphoglycerate + ATP = (2R)-3-phospho-glyceroyl phosphate + ADP [RHEA:14801]
Step 3 of 5: phosphoglycerate mutase (2,3-diphosphoglycerate-dependent) (EC 5.4.2.11); phosphoglycerate mutase (2,3-diphosphoglycerate-independent) (EC 5.4.2.12). Genes: gpmA (C9427_25575, A0A2T4IPH6)
  (2R)-2-phosphoglycerate = (2R)-3-phosphoglycerate [RHEA:15901]
Step 4 of 5: phosphopyruvate hydratase (EC 4.2.1.11). Genes: eno (C9427_03765, A0A2T4J1N8)
  (2R)-2-phosphoglycerate = phosphoenolpyruvate + H2O [RHEA:10164]
Step 5 of 5: pyruvate kinase (EC 2.7.1.40). Genes: pyk (C9427_18370, A0A2T4ITG6)
  pyruvate + ATP = phosphoenolpyruvate + ADP + H(+) [RHEA:18157]

Pathway: glycolysis (carbohydrate degradation) in Mesorhizobium helmanticense.
